Polypeptide chain elongation in Palleronia pelagia

Class: Protein biosynthesis. Proteins placed by automatic annotation (unreviewed entries).

Other members. Genes: efp (SAMN04488011_101470, A0A1H8B7F1)
